A KEGG organism pathway
Organism: Halobaculum magnesiiphilum (Prokaryotes > Archaea > Methanobacteriota > Halobaculum)
Projected from a reference pathway through KEGG orthologs, so not all of it need apply to this organism.

Reactions
* Phosphatidylserine => Phosphatidylethanolamine. Phosphatidylserine <=> Phosphatidylethanolamine + CO2 (R02055, EC 4.1.1.65). Catalysed by phosphatidylserine decarboxylase: K6T50_08565.
* Glycerone phosphate => sn-Glycerol 1-phosphate. sn-Glycerol 1-phosphate + NAD+ <=> Glycerone phosphate + NADH + H+ (R05679, EC 1.1.1.261). Catalysed by glycerol-1-phosphate dehydrogenase [NAD(P)+]: K6T50_13000.
* sn-Glycerol 1-phosphate => 3-(O-Geranylgeranyl)-sn-glycerol 1-phosphate. Geranylgeranyl diphosphate + sn-Glycerol 1-phosphate <=> Diphosphate + 3-(O-Geranylgeranyl)-sn-glycerol 1-phosphate (R04158, EC 2.5.1.41). Catalysed by phosphoglycerol geranylgeranyltransferase: K6T50_11055.
* 3-(O-Geranylgeranyl)-sn-glycerol 1-phosphate => 2,3-Bis-(O-geranylgeranyl)-sn-glycerol 1-phosphate. Geranylgeranyl diphosphate + 3-(O-Geranylgeranyl)-sn-glycerol 1-phosphate <=> Diphosphate + 2,3-Bis-(O-geranylgeranyl)-sn-glycerol 1-phosphate (R04520, EC 2.5.1.42). Catalysed by geranylgeranylglycerol-phosphate geranylgeranyltransferase: K6T50_04910.
* 2,3-Bis-(O-geranylgeranyl)-sn-glycerol 1-phosphate => CDP-2,3-bis-(O-geranylgeranyl)-sn-glycerol. CTP + 2,3-Bis-(O-geranylgeranyl)-sn-glycerol 1-phosphate <=> Diphosphate + CDP-2,3-bis-(O-geranylgeranyl)-sn-glycerol (R08966, EC 2.7.7.67). Catalysed by CDP-2,3-bis-(O-geranylgeranyl)-sn-glycerol synthase: K6T50_13235.
* CDP-2,3-bis-(O-geranylgeranyl)-sn-glycerol => 2,3-Bis-(O-geranylgeranyl)-sn-glycero-1-phospho-L-serine. CDP-2,3-bis-(O-geranylgeranyl)-sn-glycerol + L-Serine <=> CMP + 2,3-Bis-(O-geranylgeranyl)-sn-glycero-1-phospho-L-serine (R10255, EC 2.7.8.38). Catalysed by archaetidylserine synthase: K6T50_00685.
* Glycerone phosphate => sn-Glycerol 1-phosphate. sn-Glycerol 1-phosphate + NADP+ <=> Glycerone phosphate + NADPH + H+ (R05680, EC 1.1.1.261). Catalysed by glycerol-1-phosphate dehydrogenase [NAD(P)+]: K6T50_13000.
* sn-Glycerol 3-phosphate <=> Glycerone phosphate. sn-Glycerol 3-phosphate + FAD <=> Glycerone phosphate + FADH2 (R00848, EC 1.1.5.3). Catalysed by glycerol-3-phosphate dehydrogenase: glpA (K6T50_05590); glycerol-3-phosphate dehydrogenase subunit B: glpB (K6T50_05585); glycerol-3-phosphate dehydrogenase subunit C: K6T50_05580.
* CDP-diacylglycerol => Phosphatidylglycerophosphate. CDP-diacylglycerol + sn-Glycerol 3-phosphate <=> CMP + Phosphatidylglycerophosphate (R01801, EC 2.7.8.5). Catalysed by CDP-diacylglycerol---glycerol-3-phosphate 3-phosphatidyltransferase: K6T50_13955.
* Phosphatidylglycerol => Cardiolipin. 2 Phosphatidylglycerol <=> Cardiolipin + Glycerol (R07390, EC 2.7.8.-). Catalysed by cardiolipin synthase A/B: K6T50_18350.

This pathway is Glycerophospholipid metabolism - Halobaculum magnesiiphilum.
KEGG pathway hmp00564
Class: Metabolism > Lipid metabolism
